Pathway: Ascorbate and aldarate metabolism - Citrobacter enshiensis
KEGG pathway cens00053
Organism: Citrobacter enshiensis (Prokaryotes > Bacteria > Enterobacteria > Citrobacter)
Projected from a reference pathway through KEGG orthologs, so not all of it need apply to this organism.
Class: Metabolism > Carbohydrate metabolism

[Reactions]
  beta-D-Glucuronoside => D-Glucuronate. H2O + beta-D-Glucuronoside <=> D-Glucuronate + Alcohol (R01478, EC 3.2.1.31). Catalysed by beta-glucuronidase: P2W74_04200.
  Ascorbate => L-Ascorbate 6-phosphate. Protein N(pi)-phospho-L-histidine + Ascorbate <=> Protein histidine + L-Ascorbate 6-phosphate (R07671, EC 2.7.1.194). Catalysed by ascorbate PTS system EIIA or EIIAB component: P2W74_22490; ascorbate PTS system EIIB component: P2W74_22510; ascorbate PTS system EIIC component: P2W74_20305, P2W74_22505.
  L-Ribulose 5-phosphate <=> D-Xylulose 5-phosphate (R05850, EC 5.1.3.4). Catalysed by L-ribulose-5-phosphate 4-epimerase: araD (P2W74_19230).
